# RNA biosynthesis > RNA polymerase II-dependent transcription > transcription co-activation > MEDIATOR complex > tail module

Organism: Phyllostachys edulis
Source: MapMan bin assignment (PLAZA 5.0)

RNA biosynthesis > RNA polymerase II-dependent transcription > transcription co-activation > MEDIATOR complex > tail module > component MED2/MED29/MED32 (2):
PH02Gene01108 PH02Gene43884

RNA biosynthesis > RNA polymerase II-dependent transcription > transcription co-activation > MEDIATOR complex > tail module > component MED3/MED27 (2):
PH02Gene22854, PH02Gene18481

RNA biosynthesis > RNA polymerase II-dependent transcription > transcription co-activation > MEDIATOR complex > tail module > component MED5/MED24/MED33 (6):
- PH02Gene04565
- PH02Gene17989
- PH02Gene27605
- PH02Gene32461
- PH02Gene39992
- PH02Gene45187

RNA biosynthesis > RNA polymerase II-dependent transcription > transcription co-activation > MEDIATOR complex > tail module > component MED14 (3):
- PH02Gene15140
- PH02Gene32091
- PH02Gene38313

RNA biosynthesis > RNA polymerase II-dependent transcription > transcription co-activation > MEDIATOR complex > tail module > component MED15 (7):
PH02Gene16750 PH02Gene29734 PH02Gene41909 PH02Gene43135 PH02Gene47104 PH02Gene48565 PH02Gene51445

RNA biosynthesis > RNA polymerase II-dependent transcription > transcription co-activation > MEDIATOR complex > tail module > component MED16 (3):
PH02Gene35976 PH02Gene03487 PH02Gene14856

RNA biosynthesis > RNA polymerase II-dependent transcription > transcription co-activation > MEDIATOR complex > tail module > component MED23 (1):
PH02Gene08105

Identifier: 15.3.4.4.3
Parent bin: RNA biosynthesis > RNA polymerase II-dependent transcription > transcription co-activation > MEDIATOR complex
Child terms with annotated genes: RNA biosynthesis > RNA polymerase II-dependent transcription > transcription co-activation > MEDIATOR complex > tail module > component MED2/MED29/MED32 (2); RNA biosynthesis > RNA polymerase II-dependent transcription > transcription co-activation > MEDIATOR complex > tail module > component MED3/MED27 (2); RNA biosynthesis > RNA polymerase II-dependent transcription > transcription co-activation > MEDIATOR complex > tail module > component MED5/MED24/MED33 (6); RNA biosynthesis > RNA polymerase II-dependent transcription > transcription co-activation > MEDIATOR complex > tail module > component MED14 (3); RNA biosynthesis > RNA polymerase II-dependent transcription > transcription co-activation > MEDIATOR complex > tail module > component MED15 (7); RNA biosynthesis > RNA polymerase II-dependent transcription > transcription co-activation > MEDIATOR complex > tail module > component MED16 (3); RNA biosynthesis > RNA polymerase II-dependent transcription > transcription co-activation > MEDIATOR complex > tail module > component MED23 (1)
